Menaquinone biosynthesis in Sporocytophaga myxococcoides

Class: Quinol/quinone metabolism. Proteins placed by automatic annotation (unreviewed entries).

Sub-pathway: menaquinol from 1,4-dihydroxy-2-naphthoate
Step 1 of 2: 1,4-dihydroxy-2-naphthoate polyprenyltransferase (EC 2.5.1.74). Genes: menA (MYP_3900, A0A098LI70)
  an all-trans-polyprenyl diphosphate + 1,4-dihydroxy-2-naphthoate + H(+) = a 2-demethylmenaquinol + CO2 + diphosphate [RHEA:26478]
Step 2 of 2: demethylmenaquinone methyltransferase (EC 2.1.1.163). Genes: menG (MYP_249, A0A098L9W9)
  a 2-demethylmenaquinol + S-adenosyl-L-methionine = a menaquinol + S-adenosyl-L-homocysteine + H(+) [RHEA:42640]

Not placed at a step:
Member: 2-succinyl-5-enolpyruvyl-6-hydroxy-3-cyclohexene-1-carboxylic-acid synthase (EC 2.2.1.9). Genes: menD (MYP_4672, A0A098LM73)
  isochorismate + 2-oxoglutarate + H(+) = 5-enolpyruvoyl-6-hydroxy-2-succinyl-cyclohex-3-ene-1-carboxylate + CO2 [RHEA:25593]
Member: 1,4-dihydroxy-2-naphthoyl-CoA synthase (EC 4.1.3.36). Genes: menB (MYP_4506, A0A098LJY2)
  2-succinylbenzoyl-CoA + H(+) = 1,4-dihydroxy-2-naphthoyl-CoA + H2O [RHEA:26562]
